Organism: Glycine max
Source: MapMan bin assignment (MapMan store resource 533)

Genes assigned to this bin (16):
- LOC100789047 (mechanosensitive ion channel protein 1, mitochondrial)
- LOC100789882 (mechanosensitive ion channel protein 6)
- LOC100808521 (mechanosensitive ion channel protein 10)
- glyma.04g094200
- LOC100813521 (mechanosensitive ion channel protein 10)
- LOC100789444 (mechanosensitive ion channel protein 2, chloroplastic)
- LOC100796304 (mechanosensitive ion channel protein 2, chloroplastic)
- LOC100803107 (mechanosensitive ion channel protein 10)
- LOC100797302 (mechanosensitive ion channel protein 2, chloroplastic)
- LOC100796022 (mechanosensitive ion channel protein 2, chloroplastic)
- LOC100777617 (mechanosensitive ion channel protein 10)
- LOC100814954 (mechanosensitive ion channel protein 1, mitochondrial)
- glyma.09g067800
- LOC102665658 (mechanosensitive ion channel protein 6)
- LOC100777332 (mechanosensitive ion channel protein 10)
- LOC100777815 (mechanosensitive ion channel protein 2, chloroplastic)

MapMan bin: Solute transport > channels > mechanosensitive ion channel (MSL)
Identifier: 24.3.5
Parent bin: Solute transport > channels
